Redox homeostasis > enzymatic reactive oxygen scavenging > superoxide dismutase activities > manganese superoxide dismutase (MSD)
Citrus clementina, MapMan bin assignment (PLAZA 5.0)

Identifier: 10.2.1.2
Parent bin: Redox homeostasis > enzymatic reactive oxygen scavenging > superoxide dismutase activities

Genes assigned to this bin (1):
- LOC18044014 (superoxide dismutase [Mn], mitochondrial)
